Cysteine and methionine metabolism - Amphimedon queenslandica (sponge)
KEGG pathway aqu00270
Organism: Amphimedon queenslandica (sponge) (Eukaryotes > Animals > other Metazoa > Poriferans)
The steps and any description are KEGG's general ones. This genome's genes are matched to them by orthology.
Class: Metabolism > Amino acid metabolism

Cysteine and methionine are sulfur-containing amino acids. Cysteine is synthesized from serine through different pathways in different organism groups. In bacteria and plants, cysteine is converted from serine (via acetylserine) by transfer of hydrogen sulfide. In animals, methionine-derived homocysteine is used as sulfur source and its condensation product with serine (cystathionine) is converted to cysteine. Cysteine is metabolized to pyruvate in multiple routes. Methionine is an essential amino acid, which animals cannot synthesize. In bacteria and plants, methionine is synthesized from aspartate. S-Adenosylmethionine (SAM), synthesized from methionine and ATP, is a methyl group donor in many important transfer reactions including DNA methylation for regulation of gene expression. SAM may also be used to regenerate methionine in the methionine salvage pathway.

## Methionine salvage pathway (module M00034, complete in this genome)
1. L-Methionine => S-Adenosyl-L-methionine. Orthophosphate + Diphosphate + S-Adenosyl-L-methionine <=> ATP + L-Methionine + H2O (R00177, EC 2.5.1.6). Catalysed by S-adenosylmethionine synthetase: 100631946, 100632072, 100634988, 100638371.
2. S-Adenosyl-L-methionine => S-Adenosylmethioninamine. S-Adenosyl-L-methionine + H+ <=> S-Adenosylmethioninamine + CO2 (R00178, EC 4.1.1.50). Catalysed by S-adenosylmethionine decarboxylase: 100633381.
3. S-Adenosylmethioninamine => 5'-Methylthioadenosine. S-Adenosylmethioninamine + Putrescine <=> 5'-Methylthioadenosine + Spermidine (R01920, EC 2.5.1.16). Catalysed by spermidine synthase: 100631769, 100631894, 100634413, 100641892, 109590906.
4. 5'-Methylthioadenosine => 5-Methylthio-D-ribose. Reaction R01401. No gene is listed for this step.
5. 5-Methylthio-D-ribose => S-Methyl-5-thio-D-ribose 1-phosphate. ATP + 5-Methylthio-D-ribose <=> ADP + S-Methyl-5-thio-D-ribose 1-phosphate (R04143, EC 2.7.1.100). Catalysed by 5-methylthioribose kinase: 105316470.
- Alternative to steps 4-5: 5'-Methylthioadenosine => S-Methyl-5-thio-D-ribose 1-phosphate. 5'-Methylthioadenosine + Orthophosphate <=> Adenine + S-Methyl-5-thio-D-ribose 1-phosphate (R01402, EC 2.4.2.28). Catalysed by 5'-methylthioadenosine phosphorylase: 100632709.
6. S-Methyl-5-thio-D-ribose 1-phosphate <=> S-Methyl-5-thio-D-ribulose 1-phosphate (R04420, EC 5.3.1.23). Catalysed by methylthioribose-1-phosphate isomerase: 100632807.
7. S-Methyl-5-thio-D-ribulose 1-phosphate => 2,3-Diketo-5-methylthiopentyl-1-phosphate. S-Methyl-5-thio-D-ribulose 1-phosphate <=> 2,3-Diketo-5-methylthiopentyl-1-phosphate + H2O (R07392, EC 4.2.1.109). Catalysed by methylthioribulose-1-phosphate dehydratase: 105311926.
8. 2,3-Diketo-5-methylthiopentyl-1-phosphate => 2-Hydroxy-3-keto-5-methylthiopentenyl-1-phosphate. Reaction R07393. No gene is listed for this step.
9. 2-Hydroxy-3-keto-5-methylthiopentenyl-1-phosphate => 1,2-Dihydroxy-5-(methylthio)pent-1-en-3-one. Reaction R07394. No gene is listed for this step.
- Alternative to steps 8-9: 2,3-Diketo-5-methylthiopentyl-1-phosphate => 1,2-Dihydroxy-5-(methylthio)pent-1-en-3-one. 2,3-Diketo-5-methylthiopentyl-1-phosphate + H2O <=> 1,2-Dihydroxy-5-(methylthio)pent-1-en-3-one + Orthophosphate (R07395, EC 3.1.3.77). Catalysed by enolase-phosphatase E1: 100634727.
10. 1,2-Dihydroxy-5-(methylthio)pent-1-en-3-one => 4-Methylthio-2-oxobutanoic acid. 1,2-Dihydroxy-5-(methylthio)pent-1-en-3-one + Oxygen <=> 4-Methylthio-2-oxobutanoic acid + Formate (R07364, EC 1.13.11.54). Catalysed by 1,2-dihydroxy-3-keto-5-methylthiopentene dioxygenase: 100634313.
11. 4-Methylthio-2-oxobutanoic acid => L-Methionine. 4-Methylthio-2-oxobutanoic acid + L-Glutamate <=> L-Methionine + 2-Oxoglutarate (R07396, EC 2.6.1.5). Catalysed by tyrosine aminotransferase: 100635686.

## Methionine degradation (module M00035, complete in this genome)
1. L-Methionine => S-Adenosyl-L-methionine. Reaction R00177 (100631946, 100632072, 100634988, 100638371), as in step 1 of module M00034.
2. S-Adenosyl-L-methionine => S-Adenosyl-L-homocysteine. S-Adenosyl-L-methionine + DNA cytosine <=> S-Adenosyl-L-homocysteine + 5-Methylcytosine in DNA (R04858, EC 2.1.1.37). Catalysed by DNA (cytosine-5)-methyltransferase 1: 100636382, 100636742; DNA (cytosine-5)-methyltransferase 3: 100642138.
3. S-Adenosyl-L-homocysteine => L-Homocysteine. S-Adenosyl-L-homocysteine + H2O <=> Adenosine + L-Homocysteine (R00192, EC 3.13.2.1). Catalysed by adenosylhomocysteinase: 100632277, 100640668.
4. L-Serine + L-Homocysteine => L-Cystathionine. L-Serine + L-Homocysteine <=> L-Cystathionine + H2O (R01290, EC 4.2.1.22). Catalysed by cystathionine beta-synthase: 100634898, 100635325.

## Further reactions
- L-Cystathionine => L-Homocysteine. L-Cystathionine + H2O <=> L-Homocysteine + Ammonia + Pyruvate (R01286, EC 4.4.1.13). Catalysed by kynurenine---oxoglutarate transaminase / cysteine-S-conjugate beta-lyase / glutamine---phenylpyruvate transaminase: 100641141.
- L-Homocysteine => L-Methionine. 5-Methyltetrahydrofolate + L-Homocysteine <=> Tetrahydrofolate + L-Methionine (R00946, EC 2.1.1.13). Catalysed by 5-methyltetrahydrofolate--homocysteine methyltransferase: 100631542, 100642068.
- L-Cystathionine <=> L-Cysteine. L-Cystathionine + H2O <=> L-Cysteine + Ammonia + 2-Oxobutanoate (R01001, EC 4.4.1.1). Catalysed by cystathionine gamma-lyase: 100634445, 100634864.
- O-Acetyl-L-serine + Hydrogen sulfide => L-Cysteine. O-Acetyl-L-serine + Hydrogen sulfide <=> L-Cysteine + Acetate (R00897, EC 2.5.1.47). Catalysed by cysteine synthase: 100634700.
- 1,2-Dihydroxy-5-(methylthio)pent-1-en-3-one => 3-(Methylthio)propanoate. 1,2-Dihydroxy-5-(methylthio)pent-1-en-3-one + Oxygen <=> 3-(Methylthio)propanoate + Formate + CO (R07363, EC 1.13.11.53). Catalysed by 1,2-dihydroxy-3-keto-5-methylthiopentene dioxygenase: 100634313.
- L-Homocysteine => L-Methionine. Betaine + L-Homocysteine <=> N,N-Dimethylglycine + L-Methionine (R02821, EC 2.1.1.5). Catalysed by betaine-homocysteine S-methyltransferase: 100638323, 100639967, 100640174, 100640299, 105315720.
- L-Homocysteine => L-Methionine. S-Methyl-L-methionine + L-Homocysteine <=> 2 L-Methionine (R11063, EC 2.1.1.10). Catalysed by homocysteine S-methyltransferase: 100638667.
- 2-Oxobutanoate <=> (S)-2-Aminobutanoate. (S)-2-Aminobutanoate + 2-Oxoglutarate <=> 2-Oxobutanoate + L-Glutamate (R10991, EC 2.6.1.42). Catalysed by branched-chain amino acid aminotransferase: 100641810.
- (S)-2-Aminobutanoate => gamma-L-Glutamyl-L-2-aminobutyrate. ATP + L-Glutamate + (S)-2-Aminobutanoate <=> ADP + Orthophosphate + gamma-L-Glutamyl-L-2-aminobutyrate (R10993, EC 6.3.2.2). Catalysed by glutamate---cysteine ligase catalytic subunit: 100639866, 100641555; glutamate---cysteine ligase regulatory subunit: 100637460.
- gamma-L-Glutamyl-L-2-aminobutyrate => Ophthalmate. ATP + gamma-L-Glutamyl-L-2-aminobutyrate + Glycine <=> ADP + Orthophosphate + Ophthalmate (R10994, EC 6.3.2.3). Catalysed by glutathione synthase: 100638272.
- 2-Oxobutanoate <=> (S)-2-Aminobutanoate. L-Alanine + 2-Oxobutanoate <=> Pyruvate + (S)-2-Aminobutanoate (R10992, EC 2.6.1.44). Catalysed by alanine-glyoxylate transaminase / (R)-3-amino-2-methylpropionate-pyruvate transaminase: 100631942.
- L-Cysteine <=> Pyruvate. L-Cysteine + H2O <=> Hydrogen sulfide + Pyruvate + Ammonia (R00782, EC 4.4.1.1, 4.4.1.13, 4.4.1.28). Catalysed by kynurenine---oxoglutarate transaminase / cysteine-S-conjugate beta-lyase / glutamine---phenylpyruvate transaminase: 100641141; cystathionine gamma-lyase: 100634445, 100634864; L-cysteine desulfhydrase: 100634704, 100642116, 105315073.
- L-Cysteine => 3-Sulfino-L-alanine. L-Cysteine + Oxygen <=> 3-Sulfino-L-alanine (R00893, EC 1.13.11.20). Catalysed by cysteine dioxygenase: 100637150.
- 3-Sulfino-L-alanine => 3-Sulfinylpyruvate. 3-Sulfino-L-alanine + 2-Oxoglutarate <=> 3-Sulfinylpyruvate + L-Glutamate (R02619, EC 2.6.1.1). Catalysed by aspartate aminotransferase, cytoplasmic: 100631759, 100631884; aspartate aminotransferase, mitochondrial: 100637855, 100639495, 100642104.
- Mercaptopyruvate => Pyruvate. Mercaptopyruvate + Thioredoxin <=> Hydrogen sulfide + Pyruvate + Thioredoxin disulfide (R03105, EC 2.8.1.2). Catalysed by thiosulfate/3-mercaptopyruvate sulfurtransferase: 100633040, 100640049, 105314270.
- L-Cysteine <=> Mercaptopyruvate. L-Cysteine + 2-Oxoglutarate <=> Mercaptopyruvate + Glutamate (R00896, EC 2.6.1.1). Catalysed by aspartate aminotransferase, cytoplasmic: 100631759, 100631884; aspartate aminotransferase, mitochondrial: 100637855, 100639495, 100642104.
- L-Cysteate <=> 3-Sulfopyruvate. L-Cysteate + 2-Oxoglutarate <=> 3-Sulfopyruvate + L-Glutamate (R02433, EC 2.6.1.1). Catalysed by aspartate aminotransferase, cytoplasmic: 100631759, 100631884; aspartate aminotransferase, mitochondrial: 100637855, 100639495, 100642104.
- D-Cysteine => Pyruvate. D-Cysteine + H2O <=> Hydrogen sulfide + Ammonia + Pyruvate (R01874, EC 4.4.1.15). Catalysed by D-cysteine desulfhydrase: 100641112, 100641364, 100641492.
- L-Cystine => Thiocysteine. L-Cystine + H2O <=> Pyruvate + Ammonia + Thiocysteine (R02408, EC 4.4.1.1, 4.4.1.13). Catalysed by kynurenine---oxoglutarate transaminase / cysteine-S-conjugate beta-lyase / glutamine---phenylpyruvate transaminase: 100641141; cystathionine gamma-lyase: 100634445, 100634864.
- L-Serine => Dehydroalanine. L-Serine <=> Dehydroalanine + H2O (R00590, EC 4.3.1.17). Catalysed by L-serine/L-threonine ammonia-lyase: 100634528.
- O-Phospho-L-serine <=> 3-Phosphonooxypyruvate. O-Phospho-L-serine + 2-Oxoglutarate <=> 3-Phosphonooxypyruvate + L-Glutamate (R04173, EC 2.6.1.52). Catalysed by phosphoserine aminotransferase: 100633156.
- 3-Phosphonooxypyruvate <=> 3-Phospho-D-glycerate. 3-Phospho-D-glycerate + NAD+ <=> 3-Phosphonooxypyruvate + NADH + H+ (R01513, EC 1.1.1.95). Catalysed by D-3-phosphoglycerate dehydrogenase / 2-oxoglutarate reductase: 100635774.
- O-Phospho-L-serine => L-Cysteine. O-Phospho-L-serine + Hydrogen sulfide <=> L-Cysteine + Orthophosphate (R07274, EC 2.5.1.47). Catalysed by cysteine synthase: 100634700.
- (2R)-3-Sulfolactate <=> 3-Sulfopyruvate. (2R)-3-Sulfolactate + NAD+ <=> 3-Sulfopyruvate + NADH + H+ (R07136, EC 1.1.1.37). Catalysed by malate dehydrogenase: 100639823; malate dehydrogenase: 100641593.

## Compounds on the reference map, across all species
S-Adenosyl-L-methionine; S-Adenosyl-L-homocysteine; Pyruvate; L-Alanine; L-Aspartate; Glutathione; Sulfate; L-Serine; L-Methionine; Sulfite; L-Cysteine; 2-Oxobutanoate; L-Homocysteine; 5'-Methylthioadenosine; 3-Phospho-D-glycerate; L-Homoserine; Hydrogen sulfide; Methanethiol; L-Aspartate 4-semialdehyde; L-Cystine; L-Cysteate; 3-Sulfino-L-alanine; D-Cysteine; Mercaptopyruvate; O-Acetyl-L-serine; O-Phospho-L-serine; O-Acetyl-L-homoserine; O-Succinyl-L-homoserine; S-Adenosylmethioninamine; 4-Methylthio-2-oxobutanoic acid; 1-Aminocyclopropane-1-carboxylate; L-Homocystine; Thiocysteine; Dehydroalanine; L-Cystathionine; (S)-2-Aminobutanoate; L-Methionine S-oxide; 4-Phospho-L-aspartate; 5-Methylthio-D-ribose; N-Formylmethionine; 3-Phosphonooxypyruvate; S-Inosyl-L-homocysteine; S-Ribosyl-L-homocysteine; S-Methyl-5-thio-D-ribose 1-phosphate; S-Methyl-5-thio-D-ribulose 1-phosphate; Nicotianamine; Aminoacyl-L-methionine; S-Glutathionyl-L-cysteine; 3-Sulfinylpyruvate; 3-Sulfopyruvate; 3-Mercaptolactate; S-Sulfo-L-cysteine; Ethylene; 3-(Methylthio)propanoate; Sulfur dioxide; 1-Deoxy-D-xylulose 5-phosphate; HSO3-; (S)-3-Sulfolactate; (2R)-3-Sulfolactate; 1,2-Dihydroxy-5-(methylthio)pent-1-en-3-one; 2,3-Diketo-5-methylthiopentyl-1-phosphate; 2-Hydroxy-3-keto-5-methylthiopentenyl-1-phosphate; N-Acyl-L-homoserine lactone; 5'-S-Methyl-5'-thioinosine; gamma-L-Glutamyl-L-2-aminobutyrate; Ophthalmate; S-Methyl-1-thio-D-xylulose 5-phosphate

## Modules complete in this genome
- Methionine degradation (M00035)
- Methionine salvage pathway (M00034)
- Cysteine biosynthesis, homocysteine + serine => cysteine (M00338)

## Related pathways
- Glycolysis / Gluconeogenesis; Alanine, aspartate and glutamate metabolism; Glycine, serine and threonine metabolism; Valine, leucine and isoleucine biosynthesis; Taurine and hypotaurine metabolism; Glutathione metabolism; Pyruvate metabolism; Propanoate metabolism; Pantothenate and CoA biosynthesis; Terpenoid backbone biosynthesis; Sulfur metabolism
